L-lysine degradation via saccharopine pathway in Antarcticimicrobium sediminis

Class: Amino-acid degradation. Proteins placed by automatic annotation (unreviewed entries).

Sub-pathway: glutaryl-CoA from L-lysine
Step 6 of 6: dihydrolipoyllysine-residue succinyltransferase (EC 2.3.1.61). Genes: odhB (E1B25_06200, A0A4R5EXT8)
  N(6)-[(R)-dihydrolipoyl]-L-lysyl-[protein] + succinyl-CoA = N(6)-[(R)-S(8)-succinyldihydrolipoyl]-L-lysyl-[protein] + CoA [RHEA:15213]
